Organism: Aliiroseovarius crassostreae S044, genome GCF_025137635.1 (Alphaproteobacteria); 10 of 10 orthologous groups of one pathway present.

- PyrB, Asparta (COG0540; Hte carbamoyltransferase, catalytic subunit): K3J57_RS11415 (WP_259784658.1, 321 aa)
- PyrC, Dihydroorotase (COG0418; EC 3.5.2.3): K3J57_RS09365 (WP_055189600.1, 346 aa)
- AllB, Dihydroorotase (COG0044; EC 3.5.2.3): K3J57_RS11395 (WP_259795974.1, 420 aa)
- PyrD, Dihydroorotate dehydrogenase (COG0167; EC 1.3.5.2): K3J57_RS03775 (WP_259794095.1, 354 aa)
- PyrE, Orotate phosphoribosyltransferase (COG0461; EC 2.4.2.10): K3J57_RS04750 (WP_259794259.1, 176 aa), K3J57_RS09370 (WP_259795547.1, 226 aa)
- PyrF, Orotidine-5'-phosphate decarboxylase (COG0284; EC 4.1.1.23): K3J57_RS12235 (WP_259796099.1, 238 aa)
- Adk, Adenylate kinase (COG0563; EC 2.7.4.3): K3J57_RS01395 (WP_173485841.1, 192 aa), K3J57_RS13095 (WP_259785137.1, 228 aa)
- PyrH, Uridylate kinase (COG0528; EC 2.7.4.22): K3J57_RS06885 (WP_173487096.1, 254 aa)
- Ndk, Nucleoside diphosphate kinase (COG0105; EC 2.7.4.6): K3J57_RS05605 (WP_055192699.1, 140 aa)
- PyrG, CTP synthase (UTP-ammonia lyase) (COG0504; EC 6.3.4.2): K3J57_RS08970 (WP_259795464.1, 547 aa)

Pathway or system: Pyrimidine biosynthesis.
